Glycosylphosphatidylinositol-anchor biosynthesis in Pachyramphus minor

Class: Glycolipid biosynthesis. Proteins placed by automatic annotation (unreviewed entries).

Member: phosphatidylinositol N-acetylglucosaminyltransferase (EC 2.4.1.198). Genes: Piga (PACMIN_R00877, A0A7K5D0S1)
  a 1,2-diacyl-sn-glycero-3-phospho-(1D-myo-inositol) + UDP-N-acetyl-alpha-D-glucosamine = a 6-(N-acetyl-alpha-D-glucosaminyl)-1-(1,2-diacyl-sn-glycero-3-phospho)-1D-myo-inositol + UDP + H(+) [RHEA:14789]
Other members. Genes: Pigo (PACMIN_R03924, A0A7K5CSJ5), Pigu (PACMIN_R14564, A0A7K5D1K4), Pigv (PACMIN_R02496, A0A7K5D4U9), Pigw (PACMIN_R04696, A0A7K5D6K4), Pigg (PACMIN_R07204, A0A7K5DAY3), Pigx (PACMIN_R04599, A0A7K5DCH6), Pign (PACMIN_R00883, A0A7K5DCR5), Pigc (PACMIN_R09249, A0A7K5DDD7), Pigp (PACMIN_R14313, A0A7K5DEN9), Pigs (PACMIN_R04082, A0A7K5DGQ9), Pigh (PACMIN_R10758, A0A7K5DH17), Pigf (PACMIN_R13722, A0A7K5DHX5), Pigl (PACMIN_R00114, A0A7K5DNH5), Pigm (PACMIN_R14382, A0A7K5DQ60)
